Galactose metabolism in Izhakiella capsodis

Class: Carbohydrate metabolism. Proteins placed by automatic annotation (unreviewed entries).

Member: galactokinase (EC 2.7.1.6). Genes: galK (SAMN05216516_10185, A0A1I4UEU3)
  alpha-D-galactose + ATP = alpha-D-galactose 1-phosphate + ADP + H(+) [RHEA:13553]
Member: UDP-glucose--hexose-1-phosphate uridylyltransferase (EC 2.7.7.12). Genes: SAMN05216516_10186 (A0A1I4UEU9)
  alpha-D-galactose 1-phosphate + UDP-alpha-D-glucose = alpha-D-glucose 1-phosphate + UDP-alpha-D-galactose [RHEA:13989]
Member: UDP-glucose 4-epimerase (EC 5.1.3.2). Genes: SAMN05216516_105192 (A0A1I4Y3Q5)
  UDP-alpha-D-glucose = UDP-alpha-D-galactose [RHEA:22168]
